Cysteine and methionine metabolism - Xiamenia xianingshaonis
KEGG pathway ebz00270
Organism: Xiamenia xianingshaonis (Prokaryotes > Bacteria > Actinomycetota > Xiamenia)
The steps and any description are KEGG's general ones. This genome's genes are matched to them by orthology.
Class: Metabolism > Amino acid metabolism

## Cysteine biosynthesis, serine => cysteine (module M00021, complete in this genome)
(1) L-Serine <=> O-Acetyl-L-serine. L-Serine + Acetyl-CoA <=> O-Acetyl-L-serine + CoA (R00586, EC 2.3.1.30). Catalysed by serine O-acetyltransferase: J7S26_06560.
(2) O-Acetyl-L-serine + Hydrogen sulfide => L-Cysteine. O-Acetyl-L-serine + Hydrogen sulfide <=> L-Cysteine + Acetate (R00897, EC 2.5.1.47). Catalysed by cysteine synthase: cysK (J7S26_01190), J7S26_03580.

## Methionine degradation (module M00035, partly present)
(1) L-Methionine => S-Adenosyl-L-methionine. Orthophosphate + Diphosphate + S-Adenosyl-L-methionine <=> ATP + L-Methionine + H2O (R00177, EC 2.5.1.6). Catalysed by S-adenosylmethionine synthetase: metK (J7S26_04180).
(2) S-Adenosyl-L-methionine => S-Adenosyl-L-homocysteine. Reaction R04858. No gene is listed for this step.
(3) S-Adenosyl-L-homocysteine => L-Homocysteine. S-Adenosyl-L-homocysteine + H2O <=> Adenosine + L-Homocysteine (R00192, EC 3.13.2.1). Catalysed by adenosylhomocysteinase: J7S26_04860.
(4) L-Serine + L-Homocysteine => L-Cystathionine. Reaction R01290. No gene is listed for this step.

## Further reactions
- L-Aspartate => 4-Phospho-L-aspartate. ATP + L-Aspartate <=> ADP + 4-Phospho-L-aspartate (R00480, EC 2.7.2.4). Catalysed by aspartate kinase: J7S26_06315.
- 4-Phospho-L-aspartate => L-Aspartate 4-semialdehyde. L-Aspartate 4-semialdehyde + Orthophosphate + NADP+ <=> 4-Phospho-L-aspartate + NADPH + H+ (R02291, EC 1.2.1.11). Catalysed by aspartate-semialdehyde dehydrogenase: J7S26_06300.
- L-Aspartate 4-semialdehyde <=> L-Homoserine. L-Homoserine + NAD+ <=> L-Aspartate 4-semialdehyde + NADH + H+ (R01773, EC 1.1.1.3). Catalysed by homoserine dehydrogenase: J7S26_05415.
- L-Aspartate 4-semialdehyde <=> L-Homoserine. L-Homoserine + NADP+ <=> L-Aspartate 4-semialdehyde + NADPH + H+ (R01775, EC 1.1.1.3). Catalysed by homoserine dehydrogenase: J7S26_05415.
- 2-Oxobutanoate <=> (S)-2-Aminobutanoate. (S)-2-Aminobutanoate + 2-Oxoglutarate <=> 2-Oxobutanoate + L-Glutamate (R10991, EC 2.6.1.42). Catalysed by branched-chain amino acid aminotransferase: J7S26_05345.
- 3-Sulfino-L-alanine => 3-Sulfinylpyruvate. 3-Sulfino-L-alanine + 2-Oxoglutarate <=> 3-Sulfinylpyruvate + L-Glutamate (R02619, EC 2.6.1.1). Catalysed by aspartate aminotransferase: J7S26_00245.
- L-Cysteine <=> Mercaptopyruvate. L-Cysteine + 2-Oxoglutarate <=> Mercaptopyruvate + Glutamate (R00896, EC 2.6.1.1). Catalysed by aspartate aminotransferase: J7S26_00245.
- L-Cysteate <=> 3-Sulfopyruvate. L-Cysteate + 2-Oxoglutarate <=> 3-Sulfopyruvate + L-Glutamate (R02433, EC 2.6.1.1). Catalysed by aspartate aminotransferase: J7S26_00245.
- O-Phospho-L-serine <=> 3-Phosphonooxypyruvate. O-Phospho-L-serine + 2-Oxoglutarate <=> 3-Phosphonooxypyruvate + L-Glutamate (R04173, EC 2.6.1.52). Catalysed by phosphoserine aminotransferase: serC (J7S26_02800).
- 3-Phosphonooxypyruvate <=> 3-Phospho-D-glycerate. 3-Phospho-D-glycerate + NAD+ <=> 3-Phosphonooxypyruvate + NADH + H+ (R01513, EC 1.1.1.95). Catalysed by D-3-phosphoglycerate dehydrogenase / 2-oxoglutarate reductase: J7S26_00210, J7S26_02155, J7S26_03610.
- O-Phospho-L-serine => L-Cysteine. O-Phospho-L-serine + Hydrogen sulfide <=> L-Cysteine + Orthophosphate (R07274, EC 2.5.1.47). Catalysed by cysteine synthase: cysK, J7S26_03580.

## Modules complete in this genome
- Cysteine biosynthesis, serine => cysteine (M00021)
